DNA replication in Bos mutus

Class: Genetic information processing. Proteins placed by automatic annotation (unreviewed entries).

Member: ribonucleoside-diphosphate reductase (EC 1.17.4.1). Genes: E5288_WYG018004 (A0A6B0S5E2)
  a 2'-deoxyribonucleoside 5'-diphosphate + [thioredoxin]-disulfide + H2O = a ribonucleoside 5'-diphosphate + [thioredoxin]-dithiol [RHEA:23252]
